Glutathione metabolism - Aerococcus urinaehominis
KEGG pathway auh00480
Organism: Aerococcus urinaehominis (Prokaryotes > Bacteria > Bacilli > Aerococcus)
Projected from a reference pathway through KEGG orthologs, so not all of it need apply to this organism.
Class: Metabolism > Metabolism of other amino acids

Reactions
L-Glutamate => gamma-L-Glutamyl-L-cysteine. ATP + L-Glutamate + L-Cysteine <=> ADP + Orthophosphate + gamma-L-Glutamyl-L-cysteine (R00894, EC 6.3.2.2). Catalysed by glutamate---cysteine ligase / glutathione synthase: AWM75_07170.
gamma-L-Glutamyl-L-cysteine => Glutathione. ATP + gamma-L-Glutamyl-L-cysteine + Glycine <=> ADP + Orthophosphate + Glutathione (R00497, EC 6.3.2.3). Catalysed by glutamate---cysteine ligase / glutathione synthase: AWM75_07170.
NADPH + Glutathione disulfide => NADP+ + Glutathione. 2 Glutathione + NADP+ <=> Glutathione disulfide + NADPH + H+ (R00115, EC 1.8.1.7). Catalysed by glutathione reductase (NADPH): AWM75_01525.
NADP+ => NADPH. 6-Phospho-D-gluconate + NADP+ <=> D-Ribulose 5-phosphate + CO2 + NADPH + H+ (R01528, EC 1.1.1.44). Catalysed by 6-phosphogluconate dehydrogenase: AWM75_06665.
NADP+ => NADPH. beta-D-Glucose 6-phosphate + NADP+ <=> D-Glucono-1,5-lactone 6-phosphate + NADPH + H+ (R02736, EC 1.1.1.363, 1.1.1.49). Catalysed by glucose-6-phosphate 1-dehydrogenase: AWM75_02475.
